# Protein biosynthesis > ribosome biogenesis > small ribosomal subunit (SSU) > SSU proteome > component RPS27

Organism: Prasinoderma coloniale
Source: MapMan bin assignment (PLAZA 5.0)

Genes assigned to this bin (1):
- PRCOL_00002588

Identifier: 17.1.3.1.28
Parent bin: Protein biosynthesis > ribosome biogenesis > small ribosomal subunit (SSU) > SSU proteome
